EMBL GEMs Nocardia higoensis NBRC 100133: Valine, leucine, and isoleucine metabolism
Organism: Nocardia higoensis NBRC 100133
15 reactions and 17 genes.
The model file names no subsystems; reactions are grouped by the subsystem or pathway that their identifiers have in BiGG, VMH, KEGG or MetaCyc, so a group may be only a fragment of its pathway.

1. Acetolactate synthase (ACLS), EC 2.2.1.6
   H+ + 2 Pyruvate → (S)-2-Acetolactate + CO2  (cytosol)
   Genes: (WP_040797539.1 and WP_040797540.1) or (WP_040797539.1 and WP_040800728.1)

2. Dihydroxy-acid dehydratase (2,3-dihydroxy-3-methylbutanoate) (DHAD1), EC 4.2.1.9
   (R)-2,3-Dihydroxy-3-methylbutanoate → 3-Methyl-2-oxobutanoate + H2O  (cytosol)
   Genes: WP_040797541.1 or WP_040798134.1 or WP_051026718.1

3. 2-isopropylmalate synthase (IPPS), EC 2.3.3.13
   3-Methyl-2-oxobutanoate + Acetyl-CoA + H2O → 3-Carboxy-3-hydroxy-4-methylpentanoate + Coenzyme A + H+  (cytosol)
   Genes: WP_040794030.1

4. 2-isopropylmalate hydratase (IPPMIb), EC 4.2.1.33
   2-Isopropylmaleate + H2O ⇌ 3-Carboxy-3-hydroxy-4-methylpentanoate  (cytosol)
   Genes: WP_040797486.1 and WP_040797487.1

5. Valine transaminase (VALTA), EC 2.6.1.6
   2-Oxoglutarate + L-Valine ⇌ 3-Methyl-2-oxobutanoate + L-Glutamate  (cytosol)
   Genes: WP_040794039.1 or WP_040795350.1

6. Isoleucine transaminase (ILETA), EC 2.6.1.42
   2-Oxoglutarate + L-Isoleucine ⇌ (S)-3-Methyl-2-oxopentanoate + L-Glutamate  (cytosol)
   Genes: WP_040794039.1 or WP_040795350.1

7. Leucine transaminase (LEUTA), EC 2.6.1.67
   2-Oxoglutarate + L-Leucine ⇌ 4-Methyl-2-oxopentanoate + L-Glutamate  (cytosol)
   Genes: WP_040794039.1 or WP_040795350.1

8. Leucine transaminase (irreversible) (LEUTAi), EC 2.6.1.67
   4-Methyl-2-oxopentanoate + L-Glutamate → 2-Oxoglutarate + L-Leucine  (cytosol)
   Genes: WP_040794039.1

9. 3-isopropylmalate dehydrogenase (IPMD), EC 1.1.1.85
   3-Carboxy-2-hydroxy-4-methylpentanoate + Nicotinamide adenine dinucleotide → 3-Carboxy-4-methyl-2-oxopentanoate + H+ + Nicotinamide adenine dinucleotide - reduced  (cytosol)
   Genes: WP_040797526.1 or WP_051026850.1

10. 2-Oxo-4-methyl-3-carboxypentanoate decarboxylation (OMCDC), EC 1.1.1.85
   3-Carboxy-4-methyl-2-oxopentanoate + H+ → 4-Methyl-2-oxopentanoate + CO2  (cytosol)
   Genes: none (spontaneous)

11. 3-isopropylmalate dehydratase (IPPMIa), EC 4.2.1.33
   3-Carboxy-2-hydroxy-4-methylpentanoate ⇌ 2-Isopropylmaleate + H2O  (cytosol)
   Genes: WP_040797486.1 and WP_040797487.1

12. L-threonine deaminase (THRD_L), EC 4.3.1.19
   L-Threonine → 2-Oxobutanoate + Ammonium  (cytosol)
   Genes: WP_040795024.1 or WP_040797796.1 or WP_085998973.1

13. 2-aceto-2-hydroxybutanoate synthase (ACHBS), EC 2.2.1.6
   2-Oxobutanoate + H+ + Pyruvate → (S)-2-Aceto-2-hydroxybutanoate + CO2  (cytosol)

14. Ketol-acid reductoisomerase (2-Acetolactate) (KARA2), EC 1.1.1.86
   (S)-2-Aceto-2-hydroxybutanoate + H+ + Nicotinamide adenine dinucleotide phosphate - reduced ⇌ (R)-2,3-Dihydroxy-3-methylpentanoate + Nicotinamide adenine dinucleotide phosphate  (cytosol)
   Genes: WP_040797538.1

15. Dihydroxy-acid dehydratase (2,3-dihydroxy-3-methylpentanoate) (DHAD2), EC 4.2.1.9
   (R)-2,3-Dihydroxy-3-methylpentanoate → (S)-3-Methyl-2-oxopentanoate + H2O  (cytosol)
   Genes: WP_040797541.1 or WP_040798134.1

Genes: WP_040797539.1, WP_040797540.1, WP_040800728.1, WP_040797541.1, WP_040798134.1, WP_051026718.1, WP_040794039.1, WP_040795350.1, WP_040797526.1, WP_051026850.1, WP_040797486.1, WP_040797487.1, WP_040794030.1, WP_040797538.1, WP_040795024.1, WP_040797796.1, WP_085998973.1